LPS lipid A biosynthesis in Allorhodopirellula solitaria

Class: Bacterial outer membrane biogenesis. Proteins placed by automatic annotation (unreviewed entries).

Member: UDP-3-O-(3-hydroxymyristoyl)glucosamine N-acyltransferase (EC 2.3.1.191). Genes: lpxD (CA85_46500, A0A5C5WZJ0)
  a UDP-3-O-[(3R)-3-hydroxyacyl]-alpha-D-glucosamine + a (3R)-hydroxyacyl-[ACP] = a UDP-2-N,3-O-bis[(3R)-3-hydroxyacyl]-alpha-D-glucosamine + holo-[ACP] + H(+) [RHEA:53836]
